Galactose metabolism in [Pantoea] beijingensis

Class: Carbohydrate metabolism. Proteins placed by automatic annotation (unreviewed entries).

Member: galactokinase (EC 2.7.1.6). Genes: galK (ED28_11175, A0A443IDW2)
  alpha-D-galactose + ATP = alpha-D-galactose 1-phosphate + ADP + H(+) [RHEA:13553]
Member: UDP-glucose--hexose-1-phosphate uridylyltransferase (EC 2.7.7.12). Genes: ED28_11170 (A0A443IDJ5)
  alpha-D-galactose 1-phosphate + UDP-alpha-D-glucose = alpha-D-glucose 1-phosphate + UDP-alpha-D-galactose [RHEA:13989]
Member: UDP-glucose 4-epimerase (EC 5.1.3.2). Genes: ED28_14875 (A0A443IAN7), ED28_14840 (A0A443IB14)
  UDP-alpha-D-glucose = UDP-alpha-D-galactose [RHEA:22168]
